Organism: Pseudomonas laurylsulfativorans. Proteins placed by automatic annotation (unreviewed entries).

Member: glycerol-3-phosphate dehydrogenase [NAD(P)(+)] (EC 1.1.1.94); glycerol-3-phosphate dehydrogenase (NAD(+)) (EC 1.1.1.8). Genes: gpsA (B0D71_28055, A0A2S3VH00)
  sn-glycerol 3-phosphate + NAD(+) = dihydroxyacetone phosphate + NADH + H(+) [RHEA:11092]
  sn-glycerol 3-phosphate + NADP(+) = dihydroxyacetone phosphate + NADPH + H(+) [RHEA:11096]

Pathway: glycerophospholipid metabolism (membrane lipid metabolism) in Pseudomonas laurylsulfativorans.
